Organism: Paraflavitalea soli 5GH32-13, genome GCF_003555545.1 (Bacteroidota); 4 of 4 orthologous groups of one pathway present.

- SerA, Phosphoglycerate dehydrogenase (COG0111; EC 1.1.1.95): D3H65_RS03690 (WP_119048965.1, 412 aa), D3H65_RS17290 (WP_119051503.1, 310 aa), D3H65_RS24000 (WP_119052743.1, 336 aa), D3H65_RS26920 (WP_119053266.1, 307 aa)
- SerC, Phosphoserine aminotransferase (COG1932; EC 2.6.1.52): D3H65_RS21475 (WP_245999555.1, 361 aa)
- SerB, Phosphoserine phosphatase (COG0560; EC 3.1.3.3): D3H65_RS18460 (WP_119051728.1, 458 aa), D3H65_RS28460 (WP_162915857.1, 197 aa)
- GlyA, Glycine/serine hydroxymethyltransferase (COG0112; EC 2.1.2.1): D3H65_RS28750 (WP_119053603.1, 426 aa)

Pathway or system: Serine biosynthesis.
